Pathway: Pertussis - Paraburkholderia atlantica CCGE1002
KEGG pathway bge05133
Organism: Paraburkholderia atlantica CCGE1002 (Prokaryotes > Bacteria > Betaproteobacteria > Paraburkholderia)
Derived from the reference map by orthology, which does not show that the pathway is active here.
Class: Human Diseases > Infectious disease: bacterial

## Interactions and regulation (reference wiring, genes placed by orthology)
  Key: -> activation, -| inhibition, => induced expression, =| repressed expression, --- binding, -+- dissociation, ..> indirect effect, -/- lost interaction, ... state change.
  BC1002_6257 [fimA]/BC1002_6260 [fimA] is linked to Heparin (relation type not given)

## Genes
  BC1002_6257: Fimbrial protein [K07345]
  BC1002_6260: Fimbrial protein [K07345]
  BC1002_6258: fimbrial biogenesis outer membrane usher protein [K07347]
  BC1002_4752: secretion protein HlyD family protein [K11003]
  BC1002_4750: cyclic nucleotide-regulated ABC bacteriocin/lantibiotic exporter [K11004]
